One subsystem of 2766967.3 (emmamglass/ProbioticsAndWomensHealth), a genome-scale metabolic model of Eikenella glucosivorans: 13 reactions and 16 genes.
The model file names no subsystems; reactions are grouped by the subsystem or pathway that their identifiers have in BiGG, VMH, KEGG or MetaCyc, so a group may be only a fragment of its pathway.
Identifiers like ecor:SAMEA4412678_1674 are KEGG genes, often of other species, which seem to stand in for this genome's matching genes.

- 2 Pyruvate + H+ => ALCTT + CO2 in the cytosol. Acetolactate Synthase (EC 2.2.1.6), encoded by ecor:SAMEA4412678_1674 or rub:GBA63_11955 or ecor:SAMEA4412678_1673.
- NADPH + H+ + ALCTT <=> 2,3-Dihydroxy-isovalerate + NADP in the cytosol. 2,3-Dihydroxy-3-Methylbutanoate:Nadp+ Oxidoreductase (Isomerizing) (EC 1.1.1.86), encoded by nsi:A6J88_01110.
- 2,3-Dihydroxy-isovalerate => H2O + 3-Methyl-2-oxobutanoate in the cytosol. 2,3-Dihydroxy-3-methylbutanoate hydro-lyase (EC 4.2.1.9), encoded by nsf:FAH66_03250.
- 3-Methyl-2-oxobutanoate + H2O + 5-10-Methylenetetrahydrofolate <=> 2-Dehydropantoate + Tetrahydrofolate in the cytosol. 3-CH3-2-OXOBUTANOATE-OH-CH3-XFER-RXN (EC 2.1.2.11), encoded by eex:EZJ17_04445.
- apo-ACP + CoA <=> Adenosine 3-5-bisphosphate + ACP in the cytosol. CoA:apo-[acyl-carrier-protein] pantetheinephosphotransferase (EC 2.7.8.-, 2.7.8.7), encoded by ecor:SAMEA4412678_0322 or ecor:SAMEA4412678_1058 or nci:NCTC10296_00707.
- Pantetheine + ATP <=> Phosphopantetheine + ADP + H+ in the cytosol. ATP:pantothenate 4'-phosphotransferase (EC 2.7.1.33, 2.7.1.34), encoded by eex:EZJ17_00220.
- ATP + Phosphopantetheine => Dephospho-CoA + PPi in the cytosol. Pantetheine-Phosphate Adenylyltransferase (EC 2.7.7.3), encoded by ecor:SAMEA4412678_0757.
- ATP + Dephospho-CoA => ADP + CoA + H+ in the cytosol. Dephospho-Coa Kinase (EC 2.7.1.24), encoded by ecor:SAMEA4412678_0735 or ntt:TAO_1727 or tli:Tlie_1173.
- N-Pantothenoylcysteine + ATP <=> ADP + H+ + (R)-4'-Phosphopantothenoyl-L-cysteine in the cytosol. ATP:pantothenate 4'-phosphotransferase (EC 2.7.1.33), encoded by eex:EZJ17_00220.
- (R)-4'-Phosphopantothenoyl-L-cysteine + H+ => Phosphopantetheine + CO2 in the cytosol. N-[(R)-4'-Phosphopantothenoyl]-L-cysteine carboxy-lyase (EC 4.1.1.36), encoded by oca:OCAR_4489 or ecor:SAMEA4412678_0720.
- PAN [extracellular] + H2O [cytosol] + ATP [cytosol] => ADP [cytosol] + Phosphate [cytosol] + H+ [cytosol] + PAN [cytosol]. ATP:pantothenate 4-phosphotransferase, no gene assigned.
- ATP + PAN <=> ADP + H+ + 4-phosphopantothenate in the cytosol. ATP:pantothenate 4'-phosphotransferase (EC 2.7.1.33), encoded by eex:EZJ17_00220.
- 4-phosphopantothenate + CTP + L-Cysteine => PPi + CMP + 2 H+ + (R)-4'-Phosphopantothenoyl-L-cysteine in the cytosol. (R)-4'-Phosphopantothenate:L-Cysteine Ligase (EC 6.3.2.5), encoded by oca:OCAR_4489 or ecor:SAMEA4412678_0720.

Genes: ecor:SAMEA4412678_1674, rub:GBA63_11955, ecor:SAMEA4412678_1673, nsi:A6J88_01110, oca:OCAR_4489, ecor:SAMEA4412678_0720, eex:EZJ17_04445, ecor:SAMEA4412678_0757, ecor:SAMEA4412678_0322, ecor:SAMEA4412678_1058, nci:NCTC10296_00707, ecor:SAMEA4412678_0735, ntt:TAO_1727, tli:Tlie_1173, eex:EZJ17_00220, nsf:FAH66_03250

Subsystem: Pantothenate and CoA biosynthesis